A KEGG organism pathway
Organism: Candidatus Solibacter usitatus (Prokaryotes > Bacteria > Acidobacteriota > Solibacter)
Derived from the reference map by orthology, which does not show that the pathway is active here.

Genes
* Acid_5098: protein translocase subunit secY/sec61 alpha [K03076]
* Acid_6324: preprotein translocase, SecE subunit [K03073]
* Acid_6765: protein translocase subunit secG [K03075]
* Acid_1278: protein-export membrane protein SecD [K03072]
* Acid_1279: protein translocase subunit secF [K03074]
* Acid_1277: protein translocase subunit yajC [K03210]
* Acid_1090: protein translocase subunit yidC [K03217]
* Acid_4491: protein translocase subunit secA [K03070; EC 7.4.2.8]
* Acid_2573: signal recognition particle subunit FFH/SRP54 (srp54) [K03106; EC 3.6.5.4]
* ffs (Acid_R0034): SRP RNA; RNA component of signal recognition particle [K01983]
* Acid_4221: signal recognition particle-docking protein FtsY [K03110]
* Acid_5915: arsenite-activated ATPase ArsA [K01551; EC 7.3.2.7, 7.3.-.-]
* Acid_1010: twin-arginine translocation protein, TatA/E family subunit [K03116]
* Acid_1269: twin-arginine translocation protein, TatA/E family subunit [K03116]
* Acid_2827: sec-independent translocation protein mttA/Hcf106 [K03116]
* Acid_2828: Sec-independent protein translocase TatC [K03118]
* Acid_5029: Sec-independent protein translocase TatC [K03118]
* Acid_0799: signal peptidase I [K03100; EC 3.4.21.89]
* Acid_1171: signal peptidase I [K03100; EC 3.4.21.89]
* Acid_2207: signal peptidase I. Serine peptidase. MEROPS family S26A [K03100; EC 3.4.21.89]
* Acid_4552: signal peptidase I. Serine peptidase. MEROPS family S26A [K03100; EC 3.4.21.89]
* Acid_4838: signal peptidase I [K03100; EC 3.4.21.89]
* Acid_5352: signal peptidase II. Aspartic peptidase. MEROPS family A08 [K03101; EC 3.4.23.36]

This pathway is Protein export - Candidatus Solibacter usitatus.
KEGG pathway sus03060
Class: Genetic Information Processing > Folding, sorting and degradation

The protein export is the active transport of proteins from the cytoplasm to the exterior of the cell, or to the periplasmic compartment in Gram-negative bacteria. The sec dependent pathway is the general protein export system that transports newly synthesized proteins into or across the cell membrane. The translocation channel is formed from a conserved trimeric membrane protein complex, called the Sec61/SecY complex. The twin-arginine translocation (Tat) pathway is another protein transport system that transports folded proteins in bacteria, archaea, and chloroplasts. Many Tat systems comprise three functionally different membrane proteins, TatA, TatB, and TatC, but TatA and TatE seem to have overlapping functions, with TatA having by far the more important role.
